Phytohormone action > abscisic acid > perception and signalling > signal transducer (AIP2)
Aegilops tauschii, MapMan bin assignment (PLAZA 5.0)

Identifier: 11.1.2.2
Parent bin: Phytohormone action > abscisic acid > perception and signalling

Genes assigned to this bin (1):
- AET5Gv20524900
